Organism: Nostoc minutum NIES-26. Proteins placed by automatic annotation (unreviewed entries).

Sub-pathway: D-glyceraldehyde 3-phosphate and acetaldehyde from 2-deoxy-alpha-D-ribose 1-phosphate
Step 2 of 2: deoxyribose-phosphate aldolase (EC 4.1.2.4). Genes: deoC (A6770_13915, A0A367RQD6)
  2-deoxy-D-ribose 5-phosphate = D-glyceraldehyde 3-phosphate + acetaldehyde [RHEA:12821]

Pathway: 2-deoxy-D-ribose 1-phosphate degradation (carbohydrate degradation) in Nostoc minutum NIES-26.
